Phenylacetate degradation in Geodermatophilus africanus

Class: Aromatic compound metabolism. Proteins placed by automatic annotation (unreviewed entries).

Member: phenylacetate--CoA ligase (EC 6.2.1.30). Genes: SAMN05660209_04587 (A0A1H3Q4B9)
  2-phenylacetate + ATP + CoA = phenylacetyl-CoA + AMP + diphosphate [RHEA:20956]
